Malonyl-CoA biosynthesis in Spongiactinospora gelatinilytica

Class: Lipid metabolism. Proteins placed by automatic annotation (unreviewed entries).

Sub-pathway: malonyl-CoA from acetyl-CoA
Step 1 of 1: acetyl-CoA carboxytransferase (EC 2.1.3.15). Genes: accD (C1I98_28225, A0A2W2FFS4), accD (C1I98_08820, A0A2W2GTX9)
  N(6)-carboxybiotinyl-L-lysyl-[protein] + acetyl-CoA = N(6)-biotinyl-L-lysyl-[protein] + malonyl-CoA [RHEA:54728]
